A KEGG organism pathway
Organism: Candidatus Kaistella beijingensis (Prokaryotes > Bacteria > Bacteroidota > Kaistella)
The steps and any description are KEGG's general ones. This genome's genes are matched to them by orthology.

## Reactions
L-Tryptophan => Indole. L-Tryptophan + H2O <=> Indole + Pyruvate + Ammonia (R00673, EC 4.1.99.1). Catalysed by tryptophanase: J4771_09670.
3-Hydroxyanthranilate => Cinnavalininate. 2 3-Hydroxyanthranilate + 4 Oxygen <=> Cinnavalininate + 2 Superoxide + 2 Hydrogen peroxide + 2 H+ (R02670, EC 1.11.1.6). Catalysed by catalase: J4771_04455, J4771_10095.
Indole-3-acetaldehyde => Indole-3-acetate. Indole-3-acetaldehyde + NAD+ + H2O <=> Indole-3-acetate + NADH + H+ (R02678, EC 1.2.1.3). Catalysed by aldehyde dehydrogenase (NAD+): J4771_03735, J4771_05840.
2-Oxoadipate => Glutaryl-CoA. 2-Oxoadipate + CoA + NAD+ <=> Glutaryl-CoA + CO2 + NADH + H+ (R01933, EC 1.2.1.-). Catalysed by dihydrolipoyl dehydrogenase: lpdA (J4771_01690), lpdA (J4771_03485); 2-oxoglutarate dehydrogenase E2 component (dihydrolipoamide succinyltransferase): odhB (J4771_04890), J4771_05300.
Glutaryl-CoA => Crotonoyl-CoA. Glutaryl-CoA + Electron-transferring flavoprotein <=> Crotonoyl-CoA + Reduced electron-transferring flavoprotein + CO2 (R02488, EC 1.3.8.6). Catalysed by glutaryl-CoA dehydrogenase: J4771_02305.
Acetoacetyl-CoA => Acetyl-CoA. 2 Acetyl-CoA <=> CoA + Acetoacetyl-CoA (R00238, EC 2.3.1.9). Catalysed by acetyl-CoA C-acetyltransferase: J4771_00565.
5-Hydroxyindoleacetaldehyde => 5-Hydroxyindoleacetate. 5-Hydroxyindoleacetaldehyde + NAD+ + H2O <=> 5-Hydroxyindoleacetate + H+ + NADH (R04903, EC 1.2.1.3). Catalysed by aldehyde dehydrogenase (NAD+): J4771_03735, J4771_05840.

The pathway described above: Tryptophan metabolism - Candidatus Kaistella beijingensis
KEGG pathway kbe00380
Class: Metabolism > Amino acid metabolism
